# BnaA09g23850D targets

Organism: Brassica napus
Source: PlantRegMap
Method: promoter motif matches that lie in conserved elements or pass the FunTFBS conservation filter

Targets with a functional binding site (FunTFBS) (16):
BnaC07g12480D, BnaA05g18500D, BnaA09g23460D, BnaC04g08010D, BnaA07g29210D, BnaA09g10390D, BnaC08g38070D, BnaC06g37680D, BnaC01g41730D, BnaC01g43930D, BnaA04g23890D, BnaCnng18860D, BnaC02g36110D, BnaC07g38700D, BnaA08g16320D, BnaA05g28880D
